Organism: Gallibacterium genomosp. 2. Proteins placed by automatic annotation (unreviewed entries).

Sub-pathway: 2-amino-4-hydroxy-6-hydroxymethyl-7,8-dihydropteridine diphosphate from 7,8-dihydroneopterin triphosphate
Step 3 of 4: dihydroneopterin aldolase (EC 4.1.2.25); 7,8-dihydroneopterin epimerase (EC 5.1.99.8). Genes: P375_09135 (A0A0A2XZN8)
  7,8-dihydroneopterin = 6-hydroxymethyl-7,8-dihydropterin + glycolaldehyde [RHEA:10540]
  7,8-dihydroneopterin = 7,8-dihydromonapterin [RHEA:45328]

Sub-pathway: 7,8-dihydrofolate from 2-amino-4-hydroxy-6-hydroxymethyl-7,8-dihydropteridine diphosphate and 4-aminobenzoate
Step 1 of 2: dihydropteroate synthase (EC 2.5.1.15). Genes: folP (P375_05705, A0A0A2XIW8)
  (7,8-dihydropterin-6-yl)methyl diphosphate + 4-aminobenzoate = 7,8-dihydropteroate + diphosphate [RHEA:19949]
Step 2 of 2: tetrahydrofolate synthase (EC 6.3.2.17); dihydrofolate synthase (EC 6.3.2.12). Genes: P375_06290 (A0A0A2XMM7)
  (6S)-5,6,7,8-tetrahydrofolyl-(gamma-L-Glu)(n) + L-glutamate + ATP = (6S)-5,6,7,8-tetrahydrofolyl-(gamma-L-Glu)(n+1) + ADP + phosphate + H(+) [RHEA:10580]
  7,8-dihydropteroate + L-glutamate + ATP = 7,8-dihydrofolate + ADP + phosphate + H(+) [RHEA:23584]
  (6R)-5,10-methylenetetrahydrofolyl-(gamma-L-Glu)(n) + L-glutamate + ATP = (6R)-5,10-methylenetetrahydrofolyl-(gamma-L-Glu)(n+1) + ADP + phosphate + H(+) [RHEA:51912]
  10-formyltetrahydrofolyl-(gamma-L-Glu)(n) + L-glutamate + ATP = 10-formyltetrahydrofolyl-(gamma-L-Glu)(n+1) + ADP + phosphate + H(+) [RHEA:51904]

Sub-pathway: 5,6,7,8-tetrahydrofolate from 7,8-dihydrofolate
Step 1 of 1: dihydrofolate reductase (EC 1.5.1.3). Genes: P375_04680 (A0A0A2XQ37)
  (6S)-5,6,7,8-tetrahydrofolate + NADP(+) = 7,8-dihydrofolate + NADPH + H(+) [RHEA:15009]

Not placed at a step:
Other members. Genes: P375_03825 (A0A0A2Y639)

Pathway: tetrahydrofolate biosynthesis (cofactor biosynthesis) in Gallibacterium genomosp. 2.
